RNA processing > organelle machinery > pre-mRNA splicing > mitochondrial RNA splicing > group-II intron splicing
Erigeron canadensis, MapMan bin assignment (PLAZA 5.0)

Identifier: 16.11.4.2.1
Parent bin: RNA processing > organelle machinery > pre-mRNA splicing > mitochondrial RNA splicing
Child terms with annotated genes: RNA processing > organelle machinery > pre-mRNA splicing > mitochondrial RNA splicing > group-II intron splicing > maturase (MatR) (1); RNA processing > organelle machinery > pre-mRNA splicing > mitochondrial RNA splicing > group-II intron splicing > splicing factor (MISF26) (1); RNA processing > organelle machinery > pre-mRNA splicing > mitochondrial RNA splicing > group-II intron splicing > splicing factor (MISF68) (1); RNA processing > organelle machinery > pre-mRNA splicing > mitochondrial RNA splicing > group-II intron splicing > splicing factor (MISF74) (1); RNA processing > organelle machinery > pre-mRNA splicing > mitochondrial RNA splicing > group-II intron splicing > type-I splicing factor (nMAT1/2) (2); RNA processing > organelle machinery > pre-mRNA splicing > mitochondrial RNA splicing > group-II intron splicing > type-II splicing factor (nMAT3/4) (3); RNA processing > organelle machinery > pre-mRNA splicing > mitochondrial RNA splicing > group-II intron splicing > RNA helicase (PMH) (2); RNA processing > organelle machinery > pre-mRNA splicing > mitochondrial RNA splicing > group-II intron splicing > splicing factor (mTERF) (2); RNA processing > organelle machinery > pre-mRNA splicing > mitochondrial RNA splicing > group-II intron splicing > trans-splicing factor (OTP43) (1); RNA processing > organelle machinery > pre-mRNA splicing > mitochondrial RNA splicing > group-II intron splicing > splicing factor (WTF9) (1); RNA processing > organelle machinery > pre-mRNA splicing > mitochondrial RNA splicing > group-II intron splicing > splicing factor (mCSF) (2); RNA processing > organelle machinery > pre-mRNA splicing > mitochondrial RNA splicing > group-II intron splicing > splicing factor (mPTH) (1)

RNA processing > organelle machinery > pre-mRNA splicing > mitochondrial RNA splicing > group-II intron splicing > maturase (MatR) (1):
ECA039G0020

RNA processing > organelle machinery > pre-mRNA splicing > mitochondrial RNA splicing > group-II intron splicing > splicing factor (MISF26) (1):
- ECA238G1703

RNA processing > organelle machinery > pre-mRNA splicing > mitochondrial RNA splicing > group-II intron splicing > splicing factor (MISF68) (1):
- ECA248G2906

RNA processing > organelle machinery > pre-mRNA splicing > mitochondrial RNA splicing > group-II intron splicing > splicing factor (MISF74) (1):
ECA233G3883

RNA processing > organelle machinery > pre-mRNA splicing > mitochondrial RNA splicing > group-II intron splicing > type-I splicing factor (nMAT1/2) (2):
ECA232G0620, ECA248G2391

RNA processing > organelle machinery > pre-mRNA splicing > mitochondrial RNA splicing > group-II intron splicing > type-II splicing factor (nMAT3/4) (3):
- ECA248G3258
- ECA233G5653
- ECA233G0405

RNA processing > organelle machinery > pre-mRNA splicing > mitochondrial RNA splicing > group-II intron splicing > RNA helicase (PMH) (2):
- ECA233G4434
- ECA234G3688

RNA processing > organelle machinery > pre-mRNA splicing > mitochondrial RNA splicing > group-II intron splicing > splicing factor (mTERF) (2):
ECA234G1179, ECA248G1159

RNA processing > organelle machinery > pre-mRNA splicing > mitochondrial RNA splicing > group-II intron splicing > trans-splicing factor (OTP43) (1):
- ECA247G2801

RNA processing > organelle machinery > pre-mRNA splicing > mitochondrial RNA splicing > group-II intron splicing > splicing factor (WTF9) (1):
ECA247G1681

RNA processing > organelle machinery > pre-mRNA splicing > mitochondrial RNA splicing > group-II intron splicing > splicing factor (mCSF) (2):
- ECA233G2880
- ECA246G4814

RNA processing > organelle machinery > pre-mRNA splicing > mitochondrial RNA splicing > group-II intron splicing > splicing factor (mPTH) (1):
- ECA233G4287
